L-threonine biosynthesis in Pseudohoeflea suaedae

Class: Amino-acid biosynthesis. Proteins placed by automatic annotation (unreviewed entries).

Sub-pathway: L-threonine from L-aspartate
Step 1 of 5: aspartate kinase (EC 2.7.2.4). Genes: E2A64_14105 (A0A4R5PIA9)
  L-aspartate + ATP = 4-phospho-L-aspartate + ADP [RHEA:23776]
Step 2 of 5: aspartate-semialdehyde dehydrogenase (EC 1.2.1.11). Genes: asd (E2A64_01175, A0A4R5PMM0)
  L-aspartate 4-semialdehyde + phosphate + NADP(+) = 4-phospho-L-aspartate + NADPH + H(+) [RHEA:24284]
Step 4 of 5: homoserine kinase (EC 2.7.1.39). Genes: thrB (E2A64_06215, A0A4R5PNX1)
  L-homoserine + ATP = O-phospho-L-homoserine + ADP + H(+) [RHEA:13985]
Step 5 of 5: threonine synthase (EC 4.2.3.1). Genes: E2A64_06255 (A0A4R5PNS9)
  O-phospho-L-homoserine + H2O = L-threonine + phosphate [RHEA:10840]

Not placed at a step:
Other members. Genes: E2A64_09160 (A0A4R5PQA4)
